Oxidative Phosphorylation in Asaccharospora irregularis DSM 2635
Subsystem of EMBL GEMs Asaccharospora irregularis DSM 2635, a genome-scale metabolic model of Asaccharospora irregularis DSM 2635. It holds 4 reactions and 6 genes.
The model file names no subsystems; reactions are grouped by the subsystem or pathway that their identifiers have in BiGG, VMH, KEGG or MetaCyc, so a group may be only a fragment of its pathway.

- ATP [cytosol] + H2O [cytosol] + Calcium [extracellular space] → ADP [cytosol] + Calcium [cytosol] + H+ [cytosol] + Phosphate [cytosol]. Calcium transport via ABC system (EC 3.6.3.8), encoded by WP_073125120.1.
- 5 H+ + 3 NADH + Nitrite → 2 H2O + 3 NAD+ + Ammonium in the cytosol. Nitrite Reductase (NADH) (EC 1.7.1.4), encoded by WP_073123026.1.
- FADH2 + Ubiquinone-8 → FAD + Ubiquinol-8 in the cytosol. Succinate dehyrdogenase, no gene assigned.
- H+ + NADPH + Oxidized thioredoxin → NADP+ + Reduced thioredoxin in the cytosol. Thioredoxin reductase (NADPH) (EC 1.8.1.9), encoded by WP_073124394.1 or WP_073124963.1 or WP_073126070.1 or WP_073126071.1.